Nucleotide excision repair - Breviolum minutum Mf 1.05b.01 (Symbiodinium minutum Mf 1.05b.01)
KEGG pathway smin03420
Organism: Breviolum minutum Mf 1.05b.01 (Symbiodinium minutum Mf 1.05b.01) (Eukaryotes > Eukaryota > Sar > Alveolata)
Projected from a reference pathway through KEGG orthologs, so not all of it need apply to this organism.
Class: Genetic Information Processing > Replication and repair

[Genes]
  symbB.v1.2.005788.t1 (v1.2.005788.t1): - [K03868; EC 2.3.2.32]
  symbB.v1.2.001527.t1 (v1.2.001527.t1): - [K10838]
  symbB.v1.2.021833.t1 (v1.2.021833.t1): - [K10839]
  symbB.v1.2.023245.t1 (v1.2.023245.t1): - [K10839]
  symbB.v1.2.020387.t1 (v1.2.020387.t1): - [K10570]
  symbB.v1.2.019527.t1 (v1.2.019527.t1): - [K10841]
  symbB.v1.2.026497.t1 (v1.2.026497.t1): - [K10841]
  symbB.v1.2.028322.t1 (v1.2.028322.t1): - [K03010; EC 2.7.7.6]
  symbB.v1.2.028323.t1 (v1.2.028323.t1): - [K03010; EC 2.7.7.6]
  symbB.v1.2.005765.t1 (v1.2.005765.t1): - [K03013]
  symbB.v1.2.002087.t1 (v1.2.002087.t1): - [K03014]
  symbB.v1.2.006732.t1 (v1.2.006732.t1): - [K03015]
  symbB.v1.2.027601.t1 (v1.2.027601.t1): - [K03016]
  symbB.v1.2.035045.t1 (v1.2.035045.t1): - [K03017]
  symbB.v1.2.033812.t1 (v1.2.033812.t1): - [K03007]
  symbB.v1.2.012085.t1 (v1.2.012085.t1): - [K03008]
  symbB.v1.2.023842.t1 (v1.2.023842.t1): - [K10842]
  symbB.v1.2.000409.t1 (v1.2.000409.t1): - [K10843; EC 5.6.2.4]
  symbB.v1.2.003111.t1 (v1.2.003111.t1): - [K10844; EC 5.6.2.3]
  symbB.v1.2.003109.t1 (v1.2.003109.t1): - [K10844; EC 5.6.2.3]
  symbB.v1.2.007167.t1 (v1.2.007167.t1): - [K10844; EC 5.6.2.3]
  symbB.v1.2.036961.t2 (v1.2.036961.t2): - [K03144]
  symbB.v1.2.006011.t1 (v1.2.006011.t1): - [K10846]
  symbB.v1.2.015898.t1 (v1.2.015898.t1): - [K07466]
  symbB.v1.2.008218.t1 (v1.2.008218.t1): - [K10848; EC 3.1.-.-]
  symbB.v1.2.018882.t1 (v1.2.018882.t1): - [K10849]
  symbB.v1.2.036929.t1 (v1.2.036929.t1): - [K02327; EC 2.7.7.7]
  symbB.v1.2.036930.t1 (v1.2.036930.t1): - [K02327; EC 2.7.7.7]
  symbB.v1.2.037870.t1 (v1.2.037870.t1): - [K02327; EC 2.7.7.7]
  symbB.v1.2.003216.t1 (v1.2.003216.t1): - [K02328]
  symbB.v1.2.001887.t1 (v1.2.001887.t1): - [K02324; EC 2.7.7.7]
  symbB.v1.2.001887.t2 (v1.2.001887.t2): - [K02324; EC 2.7.7.7]
  symbB.v1.2.017424.t1 (v1.2.017424.t1): - [K02325; EC 2.7.7.7]
  symbB.v1.2.003346.t1 (v1.2.003346.t1): - [K04802]
  symbB.v1.2.005740.t1 (v1.2.005740.t1): - [K04802]
  symbB.v1.2.024689.t1 (v1.2.024689.t1): - [K04802]
  symbB.v1.2.000210.t1 (v1.2.000210.t1): - [K10754]
  symbB.v1.2.025385.t1 (v1.2.025385.t1): - [K10754]
  symbB.v1.2.036195.t1 (v1.2.036195.t1): - [K10755]
  symbB.v1.2.039261.t1 (v1.2.039261.t1): - [K10755]
  symbB.v1.2.019768.t1 (v1.2.019768.t1): - [K10756]
  symbB.v1.2.016447.t1 (v1.2.016447.t1): - [K10756]
  symbB.v1.2.016447.t2 (v1.2.016447.t2): - [K10756]
